Organism: Daucus carota
Source: MapMan bin assignment (PLAZA 5.0)

Core module (6):
DCAR_017415, DCAR_017597, DCAR_005566, DCAR_002738, DCAR_015555, DCAR_028090

CAK kinase module (4):
DCAR_002182, DCAR_011379, DCAR_014801, DCAR_019992

MapMan bin: RNA biosynthesis > RNA polymerase II-dependent transcription > transcription initiation > TFIIh basal transcription factor complex
Identifier: 15.3.3.5
Parent bin: RNA biosynthesis > RNA polymerase II-dependent transcription > transcription initiation
Child terms with annotated genes: RNA biosynthesis > RNA polymerase II-dependent transcription > transcription initiation > TFIIh basal transcription factor complex > core module (6); RNA biosynthesis > RNA polymerase II-dependent transcription > transcription initiation > TFIIh basal transcription factor complex > CAK kinase module (4)
